Organism: Triticum aestivum
Source: MapMan bin assignment (PLAZA 5.0)

Genes assigned to this bin (12):
- LOC123108110 (uncharacterized LOC123108110)
- TraesCS5D03G0619300
- LOC123107239 (uncharacterized LOC123107239)
- TraesCS5D03G0617000
- LOC123125002 (uncharacterized LOC123125002)
- LOC123116383 (uncharacterized LOC123116383)
- LOC123112379 (uncharacterized LOC123112379)
- LOC123117314 (uncharacterized LOC123117314)
- LOC123107238 (uncharacterized LOC123107238)
- LOC123125842 (uncharacterized LOC123125842)
- LOC123116384 (uncharacterized LOC123116384)
- LOC123104147 (uncharacterized LOC123104147)

MapMan bin: Multi-process regulation > calcium-dependent signalling > SnRK2-interacting calcium sensor activities > SRC2-clade calcium sensor
Identifier: 27.7.3.4
Parent bin: Multi-process regulation > calcium-dependent signalling > SnRK2-interacting calcium sensor activities
